Alanine and aspartate metabolism in Eggerthella lenta AN51LG
Subsystem of AGORA2 Eggerthella lenta AN51LG, a genome-scale metabolic model of Eggerthella lenta AN51LG, version 2.01. It holds 6 reactions and 14 genes.

1. Alanine Racemase, EC 5.1.1.1
   L-alanine ⇌ D-alanine  (cytosol)
   Genes: Eggerthella_lenta_AN51LG.CDS.2234_CDS or Eggerthella_lenta_AN51LG.CDS.2234

2. D-alanine--D-alanine ligase (EC 6.3.2.4)
   2 D-alanine + ATP → ADP + D-Alanyl-D-alanine + H+ + phosphate  (cytosol)

3. N-Acetyl-L-Aspartate Amidohydrolase, EC 3.5.1.15
   N-acetyl-L-aspartate(2-) + H2O → Acetate + L-aspartate  (cytosol)
   Genes: Eggerthella_lenta_AN51LG.CDS.2808 or Eggerthella_lenta_AN51LG.CDS.2808_CDS or Eggerthella_lenta_AN51LG.CDS.1436 or Eggerthella_lenta_AN51LG.CDS.1436_CDS

4. Argininosuccinate Synthase, EC 6.3.4.5
   L-aspartate + ATP + L-citrulline → AMP + N(omega)-(L-Arginino)succinate + H+ + Diphosphate  (cytosol)
   Genes: Eggerthella_lenta_AN51LG.CDS.643_CDS or Eggerthella_lenta_AN51LG.CDS.643

5. Argininosuccinate Lyase, EC 4.3.2.1
   N(omega)-(L-Arginino)succinate ⇌ L-arginine + Fumarate  (cytosol)
   Genes: Eggerthella_lenta_AN51LG.CDS.644 or Eggerthella_lenta_AN51LG.CDS.644_CDS

6. Aspartate Transaminase, EC 2.6.1.1
   2-Oxoglutarate + L-aspartate ⇌ L-glutamate + Oxaloacetate  (cytosol)
   Genes: Eggerthella_lenta_AN51LG.CDS.2575_CDS or Eggerthella_lenta_AN51LG.CDS.2575 or Eggerthella_lenta_AN51LG.CDS.3027 or Eggerthella_lenta_AN51LG.CDS.3027_CDS